Protein translocation > nucleus > nucleocytoplasmic transport > cargo receptor activities > transport karyopherin (XPO4)
Erigeron canadensis, MapMan bin assignment (PLAZA 5.0)

Identifier: 23.5.1.2.12
Parent bin: Protein translocation > nucleus > nucleocytoplasmic transport > cargo receptor activities

Genes assigned to this bin (1):
- ECA238G1533
